Protoheme biosynthesis in Bugula neritina

Class: Porphyrin-containing compound metabolism. Proteins placed by automatic annotation (unreviewed entries).

Sub-pathway: protoheme from protoporphyrin-IX
Step 1 of 1: protoporphyrin ferrochelatase (EC 4.98.1.1). Genes: EB796_020345 (A0A7J7J5Q7)
  heme b + 2 H(+) = protoporphyrin IX + Fe(2+) [RHEA:22584]
